# Streptomycin biosynthesis - Vagococcus fluvialis
KEGG pathway vfv00521
Organism: Vagococcus fluvialis (Prokaryotes > Bacteria > Bacilli > Vagococcus)
Genes are placed on KEGG's reference pathway by orthology. The organism may not use every step.
Class: Metabolism > Biosynthesis of other secondary metabolites

Reactions
  D-Glucose 1-phosphate <=> D-Glucose 6-phosphate (R08639, EC 5.4.2.2). Catalysed by phosphoglucomutase: K5K99_08455.
  1D-myo-Inositol 3-phosphate => myo-Inositol. 1D-myo-Inositol 3-phosphate + H2O <=> myo-Inositol + Orthophosphate (R01187, EC 3.1.3.25). Catalysed by myo-inositol-1(or 4)-monophosphatase: K5K99_08785.
  D-Glucose => D-Glucose 6-phosphate. ATP + D-Glucose <=> ADP + D-Glucose 6-phosphate (R00299, EC 2.7.1.2). Catalysed by glucokinase: K5K99_10965.
